A KEGG organism pathway
Organism: Anneissia japonica (feather star) (Eukaryotes > Animals > other Deuterostomes > Echinoderms)
The steps and any description are KEGG's general ones. This genome's genes are matched to them by orthology.

[Genes]
* 117103192: 26S proteasome non-ATPase regulatory subunit 3-like [K03033]
* 117101019: 26S proteasome non-ATPase regulatory subunit 9-like [K06693]
* 117113726: 26S proteasome non-ATPase regulatory subunit 11-like [K03036]
* 117106750: 26S proteasome non-ATPase regulatory subunit 6-like [K03037]
* 117117188: 26S proteasome non-ATPase regulatory subunit 7-like [K03038]
* 117104612: 26S proteasome non-ATPase regulatory subunit 13-like isoform X1 [K03039]
* 117106862: 26S proteasome non-ATPase regulatory subunit 14 [K03030]
* 117116094: 26S proteasome non-ATPase regulatory subunit 8-like [K03031]
* 117108101: 26S proteasome complex subunit SEM1-like [K10881]
* 117105804: 26S proteasome non-ATPase regulatory subunit 4-like [K03029]
* 117104697: 26S proteasome non-ATPase regulatory subunit 2-like [K03028]
* 117124745: 26S proteasome non-ATPase regulatory subunit 1-like [K03032]
* 117117266: proteasomal ubiquitin receptor ADRM1-like [K06691]
* 117114147: 26S proteasome regulatory subunit 7 [K03061]
* 117107244: 26S proteasome regulatory subunit 4 [K03062]
* 117112171: 26S proteasome regulatory subunit 8 [K03066]
* 117116093: 26S proteasome regulatory subunit 10B [K03064]
* 117122585: 26S proteasome regulatory subunit 6A-B [K03065]
* 117105901: 26S proteasome regulatory subunit 6B [K03063]
* 117106019: proteasome activator complex subunit 3-like isoform X1 [K06698]
* 117120099: proteasome activator complex subunit 4-like [K06699]
* 117113090: proteasome subunit alpha type-6-like [K02730; EC 3.4.25.1]
* 117112879: proteasome subunit alpha type-2 [K02726; EC 3.4.25.1]
* 117123378: proteasome subunit alpha type-4-like [K02728; EC 3.4.25.1]
* 117123042: proteasome subunit alpha type-7 [K02731; EC 3.4.25.1]
* 117103318: proteasome subunit alpha type-5-like [K02729; EC 3.4.25.1]
* 117107006: proteasome subunit alpha type-5-like [K02729; EC 3.4.25.1]
* 117108481: proteasome subunit alpha type-3-like [K02727; EC 3.4.25.1]
* 117101816: proteasome subunit beta type-6-like [K02738; EC 3.4.25.1]
* 117100444: proteasome subunit beta type-7-like [K02739; EC 3.4.25.1]
* 117124672: proteasome subunit beta type-3 [K02735; EC 3.4.25.1]
* 117122260: proteasome subunit beta type-2-like [K02734; EC 3.4.25.1]
* 117123492: proteasome subunit beta type-5-like [K02737; EC 3.4.25.1]
* 117111570: proteasome subunit beta type-1-B-like [K02732; EC 3.4.25.1]
* 117102013: proteasome subunit beta type-4-like [K02736; EC 3.4.25.1]
* 117114034: proteasome maturation protein-like [K11599]

This pathway is Proteasome - Anneissia japonica (feather star).
KEGG pathway ajc03050
Class: Genetic Information Processing > Folding, sorting and degradation
